Organism: Tardiphaga robiniae. Proteins placed by automatic annotation (unreviewed entries).

Sub-pathway: heme O from protoheme
Step 1 of 1: heme o synthase (EC 2.5.1.141). Genes: ctaB (A4A58_27385, A0A163ZHP0)
  heme b + (2E,6E)-farnesyl diphosphate + H2O = Fe(II)-heme o + diphosphate [RHEA:28070]

Pathway: heme O biosynthesis (porphyrin-containing compound metabolism) in Tardiphaga robiniae.
